# Ighv1-22
Organism: Mus musculus (translated from human by orthology)
Evidence: text mining, prediction, high-throughput screens or automatic expansion of pathway diagrams; not curated as such by hand
Identifier: A0A075B5U7

Text-mined or predicted regulation:
- Runx1 regulates transcription of Ighv1-22 [PAZAR, DoRothEA confidence D; PMID 20019798]
- Transcription factors without a cited paper, each regulates transcription of Ighv1-22: Ctcf, Egr1, Ets1, Foxa1, Tal1, Tfap2c [PAZAR, DoRothEA confidence D]